Protein glycosylation in Chlorogloeopsis fritschii PCC 6912

Class: Protein modification. Proteins placed by automatic annotation (unreviewed entries).

Other members. Genes: PCC6912_58280 (A0A433MXY0)
